Chlorella Ohadii GEM (fayazsoleymani/c_ohadii_GEM): aminopropanol phosphate biosynthesis II
Organism: Chlorella ohadii
3 reactions and 2 genes.

1. threonine dehydrogenase;L-threonine dehydrogenase (THREODEHYD-RXN), EC 1.1.1.103
   NAD+ + L-threonine -> L-2-amino-3-oxobutanoate + NADH + H+  (cytoplasm)
   Genes: KAI7843314.1

2. tRNA (guanine9-N1)-methyltransferase (RXN-12459), EC 2.1.1.221
   Guanine9-in-tRNA + S-adenosyl-L-methionine -> S-adenosyl-L-homocysteine + tRNA-Containing-N1-Methylguanine-9 + H+  (cytoplasm)
   Genes: KAI7843878.1

3. L-ascorbate peroxidase (RXN-3523)
   2 monodehydroascorbate radical -> H+ + L-ascorbate + L-dehydro-ascorbate  (cytoplasm)